A KEGG organism pathway
Organism: Paenibacillus tundrae (Prokaryotes > Bacteria > Bacilli > Paenibacillus)
Genes are placed on KEGG's reference pathway by orthology. The organism may not use every step.
Only part of this genome's gene assignments is listed here.

[Reactions]
L-Leucine <=> 4-Methyl-2-oxopentanoate. L-Leucine + 2-Oxoglutarate <=> 4-Methyl-2-oxopentanoate + L-Glutamate (R01090, EC 2.6.1.42). Catalysed by branched-chain amino acid aminotransferase: ilvE (V6W81_22750).
4-Methyl-2-oxopentanoate + Thiamin diphosphate => 3-Methyl-1-hydroxybutyl-ThPP. 4-Methyl-2-oxopentanoate + Thiamin diphosphate <=> 3-Methyl-1-hydroxybutyl-ThPP + CO2 (R07601, EC 1.2.4.4). Catalysed by 2-oxoisovalerate dehydrogenase E1 component subunit beta: V6W81_18940.
3-Methyl-1-hydroxybutyl-ThPP + Enzyme N6-(lipoyl)lysine <=> [Dihydrolipoyllysine-residue (2-methylpropanoyl)transferase] S-(3-methylbutanoyl)dihydrolipoyllysine + Thiamin diphosphate (R07602, EC 1.2.4.4). Catalysed by 2-oxoisovalerate dehydrogenase E1 component subunit beta: V6W81_18940.
Enzyme N6-(dihydrolipoyl)lysine => Enzyme N6-(lipoyl)lysine. Enzyme N6-(dihydrolipoyl)lysine + NAD+ <=> Enzyme N6-(lipoyl)lysine + NADH + H+ (R07618, EC 1.8.1.4). Catalysed by dihydrolipoyl dehydrogenase: lpdA (V6W81_15200), lpdA (V6W81_17260), lpdA (V6W81_18950).
L-Leucine <=> 4-Methyl-2-oxopentanoate. L-Leucine + H2O + NAD+ <=> 4-Methyl-2-oxopentanoate + Ammonia + NADH + H+ (R01088, EC 1.4.1.9). Catalysed by leucine dehydrogenase: V6W81_01835.
3-Methyl-2-oxobutanoic acid + Thiamin diphosphate => 2-Methyl-1-hydroxypropyl-ThPP. 3-Methyl-2-oxobutanoic acid + Thiamin diphosphate <=> 2-Methyl-1-hydroxypropyl-ThPP + CO2 (R07599, EC 1.2.4.4). Catalysed by 2-oxoisovalerate dehydrogenase E1 component subunit beta: V6W81_18940.
2-Methyl-1-hydroxypropyl-ThPP + Enzyme N6-(lipoyl)lysine <=> [Dihydrolipoyllysine-residue (2-methylpropanoyl)transferase] S-(2-methylpropanoyl)dihydrolipoyllysine + Thiamin diphosphate (R07600, EC 1.2.4.4). Catalysed by 2-oxoisovalerate dehydrogenase E1 component subunit beta: V6W81_18940.
(S)-3-Methyl-2-oxopentanoic acid + Thiamin diphosphate => 2-Methyl-1-hydroxybutyl-ThPP. (S)-3-Methyl-2-oxopentanoic acid + Thiamin diphosphate <=> 2-Methyl-1-hydroxybutyl-ThPP + CO2 (R07603, EC 1.2.4.4). Catalysed by 2-oxoisovalerate dehydrogenase E1 component subunit beta: V6W81_18940.
Enzyme N6-(lipoyl)lysine + 2-Methyl-1-hydroxybutyl-ThPP => [Dihydrolipoyllysine-residue (2-methylpropanoyl)transferase] S-(2-methylbutanoyl)dihydrolipoyllysine + Thiamin diphosphate. 2-Methyl-1-hydroxybutyl-ThPP + Enzyme N6-(lipoyl)lysine <=> [Dihydrolipoyllysine-residue (2-methylpropanoyl)transferase] S-(2-methylbutanoyl)dihydrolipoyllysine + Thiamin diphosphate (R07604, EC 1.2.4.4). Catalysed by 2-oxoisovalerate dehydrogenase E1 component subunit beta: V6W81_18940.
L-Valine <=> 3-Methyl-2-oxobutanoic acid. L-Valine + 2-Oxoglutarate <=> 3-Methyl-2-oxobutanoic acid + L-Glutamate (R01214, EC 2.6.1.42). Catalysed by branched-chain amino acid aminotransferase: ilvE.
L-Valine <=> 3-Methyl-2-oxobutanoic acid. L-Valine + H2O + NAD+ <=> 3-Methyl-2-oxobutanoic acid + Ammonia + NADH + H+ (R01434, EC 1.4.1.9). Catalysed by leucine dehydrogenase: V6W81_01835.
L-Isoleucine <=> (S)-3-Methyl-2-oxopentanoic acid. L-Isoleucine + 2-Oxoglutarate <=> (S)-3-Methyl-2-oxopentanoic acid + L-Glutamate (R02199, EC 2.6.1.42). Catalysed by branched-chain amino acid aminotransferase: ilvE.

Name of this pathway: Valine, leucine and isoleucine degradation - Paenibacillus tundrae
KEGG pathway ptun00280
Class: Metabolism > Amino acid metabolism
